DNA replication in Methanosarcina flavescens

Class: Genetic information processing. Proteins placed by automatic annotation (unreviewed entries).

Member: ribonucleoside-diphosphate reductase (EC 1.17.4.1). Genes: AOB57_013290 (A0A660HUH6)
  a 2'-deoxyribonucleoside 5'-diphosphate + [thioredoxin]-disulfide + H2O = a ribonucleoside 5'-diphosphate + [thioredoxin]-dithiol [RHEA:23252]
